Oxidoreductases: acting on the CH-OH group of donors (EC 1.1) in the metabolic network rhea_METTH of Methanothermobacter thermautotrophicus (strain ATCC 29096 / DSM 1053 / JCM 10044 / NBRC 100330 / Delta H) (Methanobacterium thermoautotrophicum)

- histidinol dehydrogenase: L-histidine + 2 NADH + 3 H(+) <=> L-histidinol + 2 NAD(+) + H2O [generic compartment 1]. Genes: hisD. EC 1.1.1.23
- phosphoglycerate dehydrogenase: NADH + H(+) + 3-phosphooxypyruvate <=> NAD(+) + (2R)-3-phosphoglycerate [generic compartment 1]. Genes: serA. EC 1.1.1.95
- shikimate dehydrogenase (NADP(+)): NADP(+) + shikimate <=> NADPH + H(+) + 3-dehydroshikimate [generic compartment 1]. Genes: MTH_RS01105. EC 1.1.1.25
- sn-glycerol-1-phosphate dehydrogenase: NADP(+) + sn-glycerol 1-phosphate <=> NADPH + H(+) + dihydroxyacetone phosphate [generic compartment 1]. Genes: MTH_RS02835. EC 1.1.1.261
- 2,5-diamino-6-(ribosylamino)-4(3H)-pyrimidinone 5'-phosphate reductase: 2,5-diamino-6-(1-D-ribitylamino)pyrimidin-4(3H)-one 5'-phosphate + NAD(+) <=> 2,5-diamino-6-hydroxy-4-(5-phosphoribosylamino)-pyrimidine + NADH + H(+) [generic compartment 1]. Genes: MTH_RS01070. EC 1.1.1.302
- 2,5-diamino-6-(ribosylamino)-4(3H)-pyrimidinone 5'-phosphate reductase: 2,5-diamino-6-(1-D-ribitylamino)pyrimidin-4(3H)-one 5'-phosphate + NADP(+) <=> 2,5-diamino-6-hydroxy-4-(5-phosphoribosylamino)-pyrimidine + NADPH + H(+) [generic compartment 1]. Genes: MTH_RS01070. EC 1.1.1.302
- 3-isopropylmalate dehydrogenase: NADH + CO2 + 4-methyl-2-oxopentanoate <=> NAD(+) + (2R,3S)-3-isopropylmalate [generic compartment 1]. Genes: MTH_RS06640. EC 1.1.1.85
- hydroxymethylglutaryl-CoA reductase (NADPH): (3S)-3-hydroxy-3-methylglutaryl-CoA + 2 NADPH + 2 H(+) <=> CoA + (R)-mevalonate + 2 NADP(+) [generic compartment 1]. Genes: hmgA. EC 1.1.1.34
- ketol-acid reductoisomerase (NADP(+)): (2R,3R)-2,3-dihydroxy-3-methylpentanoate + NADP(+) <=> NADPH + H(+) + (S)-2-ethyl-2-hydroxy-3-oxobutanoate [generic compartment 1]. Genes: ilvC. EC 1.1.1.86
- L-2-hydroxycarboxylate dehydrogenase (NAD(+)): NADH + a 2-oxocarboxylate <=> NAD(+) + a (2S)-2-hydroxycarboxylate [generic compartment 1]. Genes: comC. EC 1.1.1.337
- ketol-acid reductoisomerase (NADP(+)): (2S)-2-acetolactate + NADPH + H(+) <=> NADP(+) + (2R)-2,3-dihydroxy-3-methylbutanoate [generic compartment 1]. Genes: ilvC. EC 1.1.1.86
- malate dehydrogenase [NAD(P)(+)]: NADH + H(+) + oxaloacetate <=> (S)-malate + NAD(+) [generic compartment 1]. Genes: MTH_RS00860. EC 1.1.1.299
- malate dehydrogenase [NAD(P)(+)]: (S)-malate + NADP(+) <=> NADPH + H(+) + oxaloacetate [generic compartment 1]. Genes: MTH_RS00860. EC 1.1.1.299
- sn-glycerol-1-phosphate dehydrogenase: NADH + H(+) + dihydroxyacetone phosphate <=> NAD(+) + sn-glycerol 1-phosphate [generic compartment 1]. Genes: MTH_RS02835. EC 1.1.1.261
- glycerol-3-phosphate dehydrogenase [NAD(P)(+)]: NADH + H(+) + dihydroxyacetone phosphate <=> NAD(+) + sn-glycerol 3-phosphate [generic compartment 1]. Genes: MTH_RS01690. EC 1.1.1.94
- glycerol-3-phosphate dehydrogenase [NAD(P)(+)]: NADP(+) + sn-glycerol 3-phosphate <=> NADPH + H(+) + dihydroxyacetone phosphate [generic compartment 1]. Genes: MTH_RS01690. EC 1.1.1.94
